Organism: Illadopsis cleaveri. Proteins placed by automatic annotation (unreviewed entries).

Member: tRNA 4-demethylwyosine synthase (AdoMet-dependent) (EC 4.1.3.44). Genes: Tyw1 (ILLCLE_R00558, A0A7L1BIX6)
  N(1)-methylguanosine(37) in tRNA(Phe) + pyruvate + S-adenosyl-L-methionine = 4-demethylwyosine(37) in tRNA(Phe) + 5'-deoxyadenosine + L-methionine + CO2 + H2O [RHEA:36347]
Member: tRNA(Phe) 7-[(3-amino-3-carboxypropyl)-4-demethylwyosine(37)-N(4)]-methyltransferase (EC 2.1.1.282). Genes: Tyw3 (ILLCLE_R04020, A0A7L1BHS5)
  4-demethyl-7-[(3S)-3-amino-3-carboxypropyl]wyosine(37) in tRNA(Phe) + S-adenosyl-L-methionine = 7-[(3S)-3-amino-3-carboxypropyl]wyosine(37) in tRNA(Phe) + S-adenosyl-L-homocysteine + H(+) [RHEA:36635]
Member: tRNA(Phe) [7-(3-amino-3-carboxypropyl)wyosine(37)-O]-methyltransferase (EC 2.1.1.290); tRNA(Phe) {7-[3-amino-3-(methoxycarbonyl)propyl]wyosine(37)-N}-methoxycarbonyltransferase (EC 2.3.1.231). Genes: Lcmt2 (ILLCLE_R04368, A0A7L1BPR6)
  7-[(3S)-3-amino-3-carboxypropyl]wyosine(37) in tRNA(Phe) + S-adenosyl-L-methionine = 7-[(3S)-(3-amino-3-methoxycarbonyl)propyl]wyosine(37) in tRNA(Phe) + S-adenosyl-L-homocysteine [RHEA:36903]
  7-[(3S)-(3-amino-3-methoxycarbonyl)propyl]wyosine(37) in tRNA(Phe) + S-adenosyl-L-methionine + CO2 = wybutosine(37) in tRNA(Phe) + S-adenosyl-L-homocysteine + 2 H(+) [RHEA:37119]

Pathway: wybutosine-tRNA(Phe) biosynthesis (trna modification) in Illadopsis cleaveri.
